MapMan bin: RNA processing > pre-mRNA splicing > U2-type-intron-specific major spliceosome > U1 small nuclear ribonucleoprotein particle (snRNP) > protein factor (U1C)
Species: Aquilegia oxysepala
Database: MapMan bin assignment (PLAZA 5.0)
Identifier: 16.2.1.1.3
Parent bin: RNA processing > pre-mRNA splicing > U2-type-intron-specific major spliceosome > U1 small nuclear ribonucleoprotein particle (snRNP)

Genes assigned to this bin (1):
- Aqoxy2G03146
